# Apoptosis - multiple species - Ovis canadensis (bighorn sheep)
KEGG pathway ocan04215
Organism: Ovis canadensis (bighorn sheep) (Eukaryotes > Animals > Mammals > Artiodactyla)
The steps and any description are KEGG's general ones. This genome's genes are matched to them by orthology.
Only part of this genome's gene assignments is listed here.
Class: Cellular Processes > Cell growth and death

Apoptosis is an evolutionarily conserved process used by multicellular organisms to developmentally regulate cell number or to eliminate cells that are potentially detrimental to the organism. The major players are caspases, caspase inhibitors, members of the Bcl-2 family of pro- and anti-apoptotic proteins and adaptors of the Ced-4/APAF-1 type. Mammals, by comparison with Caenorhabditis and Drosophila, exhibit highly complex extrinsic and intrinsic pathways for apoptosis induction. However, recent analyses of whole genome sequences from cnidarians (e.g. Hydra) suggest that the caspase and Bcl-2 families were already highly complex in cnidarians and that Caenorhabditis and Drosophila lost many of the genes involved in apoptosis.

[Interactions and regulation (reference wiring, genes placed by orthology)]
- TNFRSF1A activates FADD.
- FADD activates CASP8.
- CASP8 activates CASP7.
- BID/PMAIP1/BBC3 inhibits BCL2/BCL2L1.
- BCL2/BCL2L1 inhibits BAX and BAK1.
- DIABLO inhibits BIRC2/BIRC3/XIAP.
- BIRC2/BIRC3/XIAP inhibits CASP9, CASP7 and CASP3.
- CASP9 activates CASP7 and CASP3.
- HTRA2 inhibits BIRC2/BIRC3/XIAP.
- APAF1 activates CASP9.
- MAPK8/MAPK9/MAPK10 indirectly activates APAF1.
- BIRC7 inhibits CASP7.
- NGFR activates FADD.
- BCL2L1 inhibits BAK1.

[Genes]
- APAF1 (138437572): apoptotic protease-activating factor [K02084]
- BAX (138419063): apoptosis regulator BAX [K02159]
- BCL2 (138428422): apoptosis regulator Bcl-2 [K02161]
- CASP3 (138431063): caspase 3 [K02187; EC 3.4.22.56]
- FADD (138427215): FAS-associated death domain protein [K02373]
- NGFR (138415076): tumor necrosis factor receptor superfamily member 16 [K02583]
- TNFRSF1A (138437883): tumor necrosis factor receptor superfamily member 1A [K03158]
- CASP7 (138427710): caspase 7 [K04397; EC 3.4.22.60]
- CASP8 (138434119): caspase 8 [K04398; EC 3.4.22.61]
- CASP9 (138416571): caspase 9 [K04399; EC 3.4.22.62]
- MAPK8 (138430308): mitogen-activated protein kinase 8/9/10 (c-Jun N-terminal kinase) [K04440; EC 2.7.11.24]
- MAPK9 (138440071): mitogen-activated protein kinase 8/9/10 (c-Jun N-terminal kinase) [K04440; EC 2.7.11.24]
- MAPK10 (138442181): mitogen-activated protein kinase 8/9/10 (c-Jun N-terminal kinase) [K04440; EC 2.7.11.24]
- BCL2L1 (138417627): Bcl-2-like 1 (apoptosis regulator Bcl-X) [K04570]
- XIAP (138930474): E3 ubiquitin-protein ligase XIAP [K04725; EC 2.3.2.27]
- BID (138437904): BH3 interacting domain death agonist [K04726]
- BECN2 (138415821): beclin [K08334]
- BECN1 (138447613): beclin [K08334]
- HTRA2 (138435640): HtrA serine peptidase 2 [K08669; EC 3.4.21.108]
- PMAIP1 (138428506): phorbol-12-myristate-13-acetate-induced protein 1 [K10131]
- BBC3 (138418229): Bcl-2-binding component 3 [K10132]
- DIABLO (138422609): diablo [K10522]
- BIRC6 (138437057): baculoviral IAP repeat-containing protein 6 (apollon) [K10586; EC 2.3.2.23]
- BAK1 (138425733): Bcl-2 homologous antagonist/killer [K14021]
- BIRC2 (138421078): baculoviral IAP repeat-containing protein 2/3 [K16060]
- BIRC3 (138421079): baculoviral IAP repeat-containing protein 2/3 [K16060]
- BIRC7 (138417888): baculoviral IAP repeat-containing protein 7/8 [K16061]
